L-arginine biosynthesis in Leptospirillum ferriphilum YSK

Class: Amino-acid biosynthesis. Proteins placed by automatic annotation (unreviewed entries).

Sub-pathway: N(2)-acetyl-L-ornithine from L-glutamate
Step 1 of 4: amino-acid N-acetyltransferase (EC 2.3.1.1). Genes: Y981_10835 (A0A059XVA4)
  L-glutamate + acetyl-CoA = N-acetyl-L-glutamate + CoA + H(+) [RHEA:24292]
Step 1 of 4: amino-acid N-acetyltransferase (EC 2.3.1.1); glutamate N-acetyltransferase (EC 2.3.1.35). Genes: argJ (Y981_12230, A0A059Y119)
  L-glutamate + acetyl-CoA = N-acetyl-L-glutamate + CoA + H(+) [RHEA:24292]
  N(2)-acetyl-L-ornithine + L-glutamate = N-acetyl-L-glutamate + L-ornithine [RHEA:15349]
Step 2 of 4: acetylglutamate kinase (EC 2.7.2.8). Genes: argB (Y981_01535, A0A059XSD7)
  N-acetyl-L-glutamate + ATP = N-acetyl-L-glutamyl 5-phosphate + ADP [RHEA:14629]
Step 3 of 4: N-acetyl-gamma-glutamyl-phosphate reductase (EC 1.2.1.38). Genes: argC (Y981_12235, A0A059Y190)
  N-acetyl-L-glutamate 5-semialdehyde + phosphate + NADP(+) = N-acetyl-L-glutamyl 5-phosphate + NADPH + H(+) [RHEA:21588]

Sub-pathway: carbamoyl phosphate from bicarbonate
Step 1 of 1: carbamoyl-phosphate synthase (glutamine-hydrolyzing) (EC 6.3.5.5). Genes: carA (Y981_09720, A0A059Y044)
  hydrogencarbonate + L-glutamine + 2 ATP + H2O = carbamoyl phosphate + L-glutamate + 2 ADP + phosphate + 2 H(+) [RHEA:18633]
  L-glutamine + H2O = L-glutamate + NH4(+) [RHEA:15889]
Step 1 of 1: carbamoyl-phosphate synthase (glutamine-hydrolyzing) (EC 6.3.5.5); carbamoyl-phosphate synthase (ammonia) (EC 6.3.4.16). Genes: carB (Y981_09710, A0A059XQQ6)
  hydrogencarbonate + L-glutamine + 2 ATP + H2O = carbamoyl phosphate + L-glutamate + 2 ADP + phosphate + 2 H(+) [RHEA:18633]
  hydrogencarbonate + NH4(+) + 2 ATP = carbamoyl phosphate + 2 ADP + phosphate + 2 H(+) [RHEA:18029]

Sub-pathway: L-arginine from L-ornithine and carbamoyl phosphate
Step 2 of 3: argininosuccinate synthase (EC 6.3.4.5). Genes: argG (Y981_12050, A0A059XRJ8)
  L-citrulline + L-aspartate + ATP = 2-(N(omega)-L-arginino)succinate + AMP + diphosphate + H(+) [RHEA:10932]
Step 3 of 3: argininosuccinate lyase (EC 4.3.2.1). Genes: argH (Y981_12045, A0A059XWE7)
  2-(N(omega)-L-arginino)succinate = fumarate + L-arginine [RHEA:24020]
